A KEGG organism pathway
Organism: Mycoplasma aquilae (Prokaryotes > Bacteria > Mycoplasmatota > Mycoplasma)
Genes are placed on KEGG's reference pathway by orthology. The organism may not use every step.
Only part of this genome's gene assignments is listed here.

Reactions:
* Deamino-NAD+ => NAD+. ATP + Deamino-NAD+ + Ammonia <=> AMP + Diphosphate + NAD+ (R00189, EC 6.3.1.5). Catalysed by NAD+ synthase: nadE (ACM0IS_02350).
* Nicotinate D-ribonucleoside <=> Nicotinate. Nicotinate D-ribonucleoside + Orthophosphate <=> Nicotinate + alpha-D-Ribose 1-phosphate + H+ (R02295, EC 2.4.2.1). Catalysed by purine-nucleoside phosphorylase: deoD (ACM0IS_02195).
* Nicotinamide-beta-riboside <=> Nicotinamide. Nicotinamide-beta-riboside + Orthophosphate <=> Nicotinamide + alpha-D-Ribose 1-phosphate (R02294, EC 2.4.2.1). Catalysed by purine-nucleoside phosphorylase: deoD.

Name of this pathway: Nicotinate and nicotinamide metabolism - Mycoplasma aquilae
KEGG pathway maql00760
Class: Metabolism > Metabolism of cofactors and vitamins
